A KEGG organism pathway
Organism: Metallumcola ferriviriculae (Prokaryotes > Bacteria > Clostridia > Metallumcola)
Derived from the reference map by orthology, which does not show that the pathway is active here.
Only part of this genome's gene assignments is listed here.

## Interactions and regulation (reference wiring, genes placed by orthology)
* Key: -> activation, -| inhibition, => induced expression, =| repressed expression, --- binding, -+- dissociation, ..> indirect effect, -/- lost interaction, ... state change.
* Orthophosphate is linked to phoR (relation type not given)

## Genes
* MFMK1_002126: thiolase family protein [K00626; EC 2.3.1.9]
* wecB (MFMK1_000617): UDP-N-acetylglucosamine 2-epimerase (non-hydrolysing) [K01791; EC 5.1.3.14]
* cpaB (MFMK1_001523): pilus assembly protein CpaB [K02279]
* cpaB (MFMK1_003514): pilus assembly protein CpaB [K02279]
* dnaA (MFMK1_000325): chromosomal replication initiator protein [K02313]
* flgM (MFMK1_003503): negative regulator of flagellin synthesis FlgM [K02398]
* MFMK1_001519: Flp family type IVb pilin [K02651]
* rpoN (MFMK1_000740): RNA polymerase sigma-54 factor [K03092]
* MFMK1_003448: methyl-accepting chemotaxis protein [K03406]
* phoR (MFMK1_002387): two-component system, OmpR family, phosphate regulon sensor histidine kinase PhoR [K07636; EC 2.7.13.3]
* spo0A (MFMK1_002891): two-component system, response regulator, stage 0 sporulation protein A [K07699]
* MFMK1_000530: sensor histidine kinase [K07704; EC 2.7.13.3]
* dctP (MFMK1_002132): TRAP transporter substrate-binding protein DctP [K11688]
* dctP (MFMK1_002520): TRAP transporter substrate-binding protein DctP [K11688]
* MFMK1_002519: TRAP transporter small permease [K11689]
* MFMK1_002753: TRAP transporter small permease [K11689]
* MFMK1_003531: TRAP transporter small permease subunit [K11689]
* MFMK1_002436: TRAP transporter large permease subunit [K11690]

Name of this pathway: Two-component system - Metallumcola ferriviriculae
KEGG pathway dbc02020
Class: Environmental Information Processing > Signal transduction

Two-component signal transduction systems enable bacteria to sense, respond, and adapt to changes in their environment or in their intracellular state. Each two-component system consists of a sensor protein-histidine kinase (HK) and a response regulator (RR). In the prototypical two-component pathway, the sensor HK phosphorylates its own conserved His residue in response to a signal(s) in the environment. Subsequently, the phosphoryl group of HK is transferred onto a specific Asp residue on the RR. The activated RR can then effect changes in cellular physiology, often by regulating gene expression. Two-component pathways thus often enable cells to sense and respond to stimuli by inducing changes in transcription.
